EMBL GEMs Thiobacillus denitrificans RG: Exchange and demand reactions
Organism: Thiobacillus denitrificans RG
134 reactions.

Boundary reactions, extracellular space, both ways: (S)-Propane-1,2-diol; D-Glucose; H2O; H+; 2-Phosphoglycolate; D-Glycerate 2-phosphate; L-Leucine; 3-Phospho-D-glycerate; Chloride; 4-Aminobutanoate; Acetaldehyde; Acetate; Choline; Cis-Aconitate; Phosphate; Adenosine; Inosine; Ammonium; D-Alanine; Allantoin; AMP; Cys-Gly; D Arabinose; Fe3+; L-Lysine; L-Aspartate; Potassium; L-Proline; Cellobiose; Methanol; Butyrate (n-C4:0); Benzoate; Calcium; 1,5-Diaminopentane; Choline sulfate; Citrate; L-Citrulline; Magnesium; Mn2+; Co2+; Zinc; Succinate; Formate; Cold adapted KDO(2)-lipid (A); CMP; CO2; Core oligosaccharide lipid A; Cu2+; Cu+; O2; L-Glutamate; Cytidine; Deoxyadenosine; DAMP; Decanoate (n-C10:0); DCMP; Deoxycytidine; Dodecanoate (n-C12:0); DGMP; Deoxyribose; DTMP; Hexadecanoate (n-C16:0); Hexadecenoate (n-C16:1); Octadecanoate (n-C18:0); Octadecenoate (n-C18:1); Tetradecanoate (n-C14:0); Ethanolamine; Ethanol; H2; Fe2+; Formamide; D-Fructose; Fumarate; Sn-Glycero-3-phosphoethanolamine; Reduced glutathione; D-Gluconate; D-Glucarate; D-Glucuronate; Glycerol 3-phosphate; Glycerol; GMP; Guanine; Hydrogen sulfide; 4-Hydroxyphenylacetate; Hypoxanthine; Hexanoate (n-C6:0); Isocitrate; L-Isoleucine; IMP; Indole; KDO(2)-lipid IV(A); KDO(2)-lipid (A); Maltohexaose; Melibiose; Molybdate; Undecaprenyl diphosphate; Nitrous oxide; NMN; Nitrite; UMP; N Ribosylnicotinamide C11H15N2O5; Nitrate; Nitric oxide; Uridine; Oxaloacetate; Octanoate (n-C8:0); Phenylacetic acid; Propionate (n-C3:0); L-Prolinylglycine; Pyruvate; Sulfate; L-Valine; Raffinose; Spermidine; Urea; Sulfur; D-tartrate; Tetrathionate; Thymidine; Toluene; Trehalose; Thiosulfate; Tetradecenoate (n-C14:1); Undecaprenyl phosphate; Xanthosine 5'-phosphate; Xanthosine.
Boundary reactions, cytosol, leaves the system: 2-Octaprenyl-6-hydroxyphenol; P-Cresol; 4-Hydroxy-benzyl alcohol; 5'-deoxyribose; Bis-molybdopterin guanine dinucleotide; Heme O; Lipoate (protein bound); Siroheme.